Pathway: Teichoic acid biosynthesis - Streptomyces qinzhouensis
KEGG pathway sqz00552
Organism: Streptomyces qinzhouensis (Prokaryotes > Bacteria > Actinomycetota > Streptomyces)
The steps and any description are KEGG's general ones. This genome's genes are matched to them by orthology.
Class: Metabolism > Glycan biosynthesis and metabolism

Reactions
di-trans,poly-cis-Undecaprenyl diphosphate => di-trans,poly-cis-Undecaprenyl phosphate. di-trans,poly-cis-Undecaprenyl diphosphate + H2O <=> di-trans,poly-cis-Undecaprenyl phosphate + Orthophosphate (R05627, EC 3.6.1.27). Catalysed by undecaprenyl-diphosphatase: FQU76_03450; undecaprenyl-diphosphatase: FQU76_15105.
UDP-N-acetyl-D-glucosamine + di-trans,poly-cis-Undecaprenyl phosphate => N-Acetyl-alpha-D-glucosaminyl-diphospho-ditrans,octacis-undecaprenol. UDP-N-acetyl-D-glucosamine + di-trans,poly-cis-Undecaprenyl phosphate <=> N-Acetyl-alpha-D-glucosaminyl-diphospho-ditrans,octacis-undecaprenol + UMP (R12859, EC 2.7.8.33). Catalysed by UDP-GlcNAc:undecaprenyl-phosphate/decaprenyl-phosphate GlcNAc-1-phosphate transferase: FQU76_23795.
